Amino acid metabolism > biosynthesis > aspartate family > aspartate-derived amino acids > lysine > hydroxy-tetrahydrodihydrodipicolinate synthase
Brachypodium distachyon, MapMan bin assignment (PLAZA 5.0)

Identifier: 4.1.2.2.3.1
Parent bin: Amino acid metabolism > biosynthesis > aspartate family > aspartate-derived amino acids > lysine

Genes assigned to this bin (2):
- LOC100827466 (4-hydroxy-tetrahydrodipicolinate synthase 1, chloroplastic)
- LOC100834273 (4-hydroxy-tetrahydrodipicolinate synthase 2, chloroplastic)
